Protein homeostasis > ubiquitin-proteasome system > ubiquitin-fold protein conjugation > ubiquitin conjugation (ubiquitylation) > ubiquitin-ligase E3 activities > RING-domain E3 ligase activities > E3 ubiquitin ligase (BRG)
Setaria italica, MapMan bin assignment (PLAZA 5.0)

Identifier: 19.2.2.1.4.3.11
Parent bin: Protein homeostasis > ubiquitin-proteasome system > ubiquitin-fold protein conjugation > ubiquitin conjugation (ubiquitylation) > ubiquitin-ligase E3 activities > RING-domain E3 ligase activities

Genes assigned to this bin (1):
- Seita.9G144500
